# Fructose and mannose metabolism - Paraconexibacter sp. AEG42_29
KEGG pathway parq00051
Organism: Paraconexibacter sp. AEG42_29 (Prokaryotes > Bacteria > Actinomycetota > Paraconexibacter)
The steps and any description are KEGG's general ones. This genome's genes are matched to them by orthology.
Only part of this genome's gene assignments is listed here.
Class: Metabolism > Carbohydrate metabolism

GDP-Man biosynthesis, Fru-6P => GDP-Man (module M01000, complete in this genome):
1. D-Fructose 6-phosphate <=> D-Mannose 6-phosphate. D-Mannose 6-phosphate <=> D-Fructose 6-phosphate (R00772, EC 5.3.1.8). Catalysed by mannose-6-phosphate isomerase: manA (DSM112329_02133).
2. D-Mannose 6-phosphate <=> D-Mannose 1-phosphate (R01818, EC 5.4.2.8). Catalysed by phosphomannomutase: algC (DSM112329_02711).
3. D-Mannose 1-phosphate => GDP-mannose. GTP + D-Mannose 1-phosphate <=> Diphosphate + GDP-mannose (R00885, EC 2.7.7.13). Catalysed by mannose-1-phosphate guanylyltransferase: cugP (DSM112329_01607).

Further reactions:
  GDP-mannose => GDP-4-dehydro-6-deoxy-D-mannose. GDP-mannose <=> GDP-4-dehydro-6-deoxy-D-mannose + H2O (R00888, EC 4.2.1.47). Catalysed by GDPmannose 4,6-dehydratase: gmd_1 (DSM112329_04945), gmd_2 (DSM112329_04952).
  D-Fructose => D-Fructose 6-phosphate. ATP + D-Fructose <=> ADP + D-Fructose 6-phosphate (R00760, EC 2.7.1.4). Catalysed by fructokinase: scrK (DSM112329_00252).
  D-Fructose 6-phosphate => D-Fructose 1,6-bisphosphate. ATP + D-Fructose 6-phosphate <=> ADP + D-Fructose 1,6-bisphosphate (R00756, EC 2.7.1.11). Catalysed by ATP-dependent phosphofructokinase / diphosphate-dependent phosphofructokinase: pfp (DSM112329_01466).
  D-Fructose 1,6-bisphosphate => D-Fructose 6-phosphate. D-Fructose 1,6-bisphosphate + H2O <=> D-Fructose 6-phosphate + Orthophosphate (R00762, EC 3.1.3.11). Catalysed by fructose-1,6-bisphosphatase II: glpX (DSM112329_04031).
  D-Fructose 6-phosphate <=> D-Fructose 1,6-bisphosphate. Diphosphate + D-Fructose 6-phosphate <=> Orthophosphate + D-Fructose 1,6-bisphosphate (R00764, EC 2.7.1.90). Catalysed by ATP-dependent phosphofructokinase / diphosphate-dependent phosphofructokinase: pfp.
  D-Fructose 1,6-bisphosphate <=> D-Glyceraldehyde 3-phosphate. D-Fructose 1,6-bisphosphate <=> Glycerone phosphate + D-Glyceraldehyde 3-phosphate (R01068, EC 4.1.2.13). Catalysed by fructose-bisphosphate aldolase, class I: fbaB (DSM112329_04319).
  D-Glyceraldehyde 3-phosphate <=> Glycerone phosphate (R01015, EC 5.3.1.1). Catalysed by triosephosphate isomerase (TIM): tpiA (DSM112329_01743).
  D-Fructose 1-phosphate <=> Glycerone phosphate + D-Glyceraldehyde (R02568, EC 4.1.2.13). Catalysed by fructose-bisphosphate aldolase, class I: fbaB.
  D-Fructose 1-phosphate => D-Fructose 1,6-bisphosphate. ATP + D-Fructose 1-phosphate <=> ADP + D-Fructose 1,6-bisphosphate (R13203, EC 2.7.1.56). Catalysed by 1-phosphofructokinase: lacC (DSM112329_03485).
  alpha-D-Glucose <=> D-Fructose (R00878, EC 5.3.1.5). Catalysed by xylose isomerase: xylA (DSM112329_02519).
  D-Allose 6-phosphate <=> D-Allulose 6-phosphate (R09030, EC 5.3.1.6). Catalysed by ribose 5-phosphate isomerase B: rpiB_1 (DSM112329_01586), lacB (DSM112329_02713), rpiB_2 (DSM112329_04040).

Modules complete in this genome:
  GDP-Man biosynthesis, Fru-6P => GDP-Man (M01000)
